Flagellar assembly - Pseudomonas canadensis
KEGG pathway pcaa02040
Organism: Pseudomonas canadensis (Prokaryotes > Bacteria > other Gammaproteobacteria > Pseudomonas)
Derived from the reference map by orthology, which does not show that the pathway is active here.
Class: Cellular Processes > Cell motility

[Genes]
  fliE (V6L78_12355): (GenBank) flagellar hook-basal body complex protein FliE [K02408]
  fliF (V6L78_12360): (GenBank) flagellar basal-body MS-ring/collar protein FliF [K02409]
  fliG (V6L78_12365): (GenBank) flagellar motor switch protein FliG [K02410]
  fliH (V6L78_12370): (GenBank) flagellar assembly protein FliH [K02411]
  fliI (V6L78_12375): (GenBank) flagellar protein export ATPase FliI [K02412; EC 7.4.2.8]
  fliJ (V6L78_12380): (GenBank) flagellar export protein FliJ [K02413]
  V6L78_12405: flagellar hook-length control protein FliK [K02414]
  V6L78_04565: flagellar basal body-associated protein FliL [K02415]
  fliL (V6L78_12415): (GenBank) flagellar basal body-associated protein FliL [K02415]
  fliM (V6L78_12420): (GenBank) flagellar motor switch protein FliM [K02416]
  V6L78_11465: FliM/FliN family flagellar motor switch protein [K02417]
  fliN (V6L78_12425): (GenBank) flagellar motor switch protein FliN [K02417]
  fliO (V6L78_12430): (GenBank) flagellar biosynthetic protein FliO [K02418]
  fliP (V6L78_12435): (GenBank) flagellar type III secretion system pore protein FliP [K02419]
  fliQ (V6L78_12440): (GenBank) flagellar biosynthesis protein FliQ [K02420]
  fliR (V6L78_12445): (GenBank) flagellar biosynthetic protein FliR [K02421]
  flhA (V6L78_12465): (GenBank) flagellar biosynthesis protein FlhA [K02400]
  flhB (V6L78_12450): (GenBank) flagellar biosynthesis protein FlhB [K02401]
  flgA (V6L78_10830): (GenBank) flagellar basal body P-ring formation chaperone FlgA [K02386]
  flgB (V6L78_10845): (GenBank) flagellar basal body rod protein FlgB [K02387]
  flgC (V6L78_10850): (GenBank) flagellar basal body rod protein FlgC [K02388]
  flgD (V6L78_10855): (GenBank) flagellar hook assembly protein FlgD [K02389]
  flgE (V6L78_10860): (GenBank) flagellar hook protein FlgE [K02390]
  flgE (V6L78_23385): (GenBank) flagellar hook protein FlgE [K02390]
  V6L78_12275: flagellar basal body rod protein FlgF [K02391]
  flgG (V6L78_12280): (GenBank) flagellar basal-body rod protein FlgG [K02392]
  flgG (V6L78_22825): (GenBank) flagellar basal-body rod protein FlgG [K02392]
  flgH (V6L78_12285): (GenBank) flagellar basal body L-ring protein FlgH [K02393]
  V6L78_12290: flagellar basal body P-ring protein FlgI [K02394]
  flgJ (V6L78_12295): (GenBank) flagellar assembly peptidoglycan hydrolase FlgJ [K02395]
  flgK (V6L78_12300): (GenBank) flagellar hook-associated protein FlgK [K02396]
  V6L78_12305: flagellar hook-associated protein 3 [K02397]
  V6L78_28850: OmpA family protein [K21218]
  V6L78_12315: flagellin [K02406]
  fliD (V6L78_12325): (GenBank) flagellar filament capping protein FliD [K02407]
  fliS (V6L78_12330): (GenBank) flagellar export chaperone FliS [K02422]
  V6L78_12335: flagellar protein FliT [K02423]
  motA (V6L78_00845): (GenBank) flagellar motor stator protein MotA [K02556]
  V6L78_12505: flagellar motor protein [K02556]
  motB (V6L78_00840): (GenBank) flagellar motor protein MotB [K02557]
  motD (V6L78_12510): (GenBank) flagellar motor protein MotD [K02557]
  flgM (V6L78_10825): (GenBank) flagellar biosynthesis anti-sigma factor FlgM [K02398]
  V6L78_10820: flagellar protein FlgN [K02399]
  tcyJ (V6L78_02210): (GenBank) cystine ABC transporter substrate-binding protein [K02424]
  V6L78_04855: transporter substrate-binding domain-containing protein [K02424]
  rpoD (V6L78_06190): (GenBank) RNA polymerase sigma factor RpoD [K03086]
  V6L78_12340: sigma-54 dependent transcriptional regulator [K10941]
  V6L78_30165: RNA polymerase factor sigma-54 [K03092]
  V6L78_12350: sigma-54 dependent transcriptional regulator [K10943]
  fliA (V6L78_12480): (GenBank) RNA polymerase sigma factor FliA [K02405]
